Organism: Chondrus crispus
Source: MapMan bin assignment (Mercator4 X4, Ensembl Plants 39)

REV3 catalytic subunit (1):
- CHC_T00008362001 (DNA polymerase zeta catalytic subunit)

MapMan bin: DNA damage response > DNA repair polymerase activities > DNA polymerase zeta complex
Identifier: 14.4.6
Parent bin: DNA damage response > DNA repair polymerase activities
Child terms with annotated genes: DNA damage response > DNA repair polymerase activities > DNA polymerase zeta complex > REV3 catalytic subunit (1)
